Target: FAM25A
Organism: Homo sapiens
Evidence: text mining, prediction, high-throughput screens or automatic expansion of pathway diagrams; not curated as such by hand
Identifier: B3EWG3
Protein name: Protein FAM25A

Text-mined or predicted regulation:
1. Transcription factors without a cited paper, each regulates transcription of FAM25A: FOS, GATA2 [PAZAR, DoRothEA confidence D]